UMP biosynthesis via salvage pathway in Mycoplasmopsis pullorum

Class: Pyrimidine metabolism. Proteins placed by automatic annotation (unreviewed entries).

Sub-pathway: UMP from uracil
Step 1 of 1: uracil phosphoribosyltransferase (EC 2.4.2.9). Genes: upp (BLA55_00485, A0A1L4FRD0)
  UMP + diphosphate = 5-phospho-alpha-D-ribose 1-diphosphate + uracil [RHEA:13017]
